# Folate biosynthesis - Salipiger profundus
KEGG pathway tpro00790
Organism: Salipiger profundus (Prokaryotes > Bacteria > Alphaproteobacteria > Salipiger)
Derived from the reference map by orthology, which does not show that the pathway is active here.
Class: Metabolism > Metabolism of cofactors and vitamins

Molybdenum cofactor biosynthesis, GTP => molybdenum cofactor (module M00880, complete in this genome)
1) GTP => (8S)-3',8-Cyclo-7,8-dihydroguanosine 5'-triphosphate. GTP + S-Adenosyl-L-methionine + Reduced acceptor <=> (8S)-3',8-Cyclo-7,8-dihydroguanosine 5'-triphosphate + 5'-Deoxyadenosine + L-Methionine + Acceptor (R09394, EC 4.1.99.22). Catalysed by GTP 3',8-cyclase: Ga0080559_TMP4523.
2) (8S)-3',8-Cyclo-7,8-dihydroguanosine 5'-triphosphate => Precursor Z. (8S)-3',8-Cyclo-7,8-dihydroguanosine 5'-triphosphate + H2O <=> Precursor Z + Diphosphate (R11372, EC 4.6.1.17). Catalysed by cyclic pyranopterin monophosphate synthase: Ga0080559_TMP4248.
3) Precursor Z => Molybdopterin. Precursor Z + 2 Thiocarboxy-[sulfur-carrier protein] <=> Molybdopterin + 2 Sulfur-carrier protein (R09395, EC 2.8.1.12). Catalysed by molybdopterin synthase catalytic subunit: Ga0080559_TMP1242.
4) Molybdopterin => Adenylated molybdopterin. ATP + Molybdopterin <=> Diphosphate + Adenylated molybdopterin (R09726, EC 2.7.7.75). Catalysed by molybdopterin adenylyltransferase: Ga0080559_TMP1306.
5) Adenylated molybdopterin => Molybdoenzyme molybdenum cofactor. Adenylated molybdopterin + Molybdate <=> Molybdoenzyme molybdenum cofactor + AMP + H2O (R09735, EC 2.10.1.1). Catalysed by molybdopterin molybdotransferase: Ga0080559_TMP2133, Ga0080559_TMP4249.

Tetrahydrofolate biosynthesis, GTP => THF (module M00126, partly present)
1) GTP => Formamidopyrimidine nucleoside triphosphate. GTP + H2O <=> Formamidopyrimidine nucleoside triphosphate (R00428, EC 3.5.4.16). Catalysed by GTP cyclohydrolase IB: Ga0080559_TMP3275.
2) Formamidopyrimidine nucleoside triphosphate => 2,5-Diaminopyrimidine nucleoside triphosphate. Formamidopyrimidine nucleoside triphosphate + H2O <=> 2,5-Diaminopyrimidine nucleoside triphosphate + Formate (R05046, EC 3.5.4.16). Catalysed by GTP cyclohydrolase IB: Ga0080559_TMP3275.
3) 2,5-Diaminopyrimidine nucleoside triphosphate <=> 2,5-Diamino-6-(5'-triphosphoryl-3',4'-trihydroxy-2'-oxopentyl)-amino-4-oxopyrimidine (R05048, EC 3.5.4.16). Catalysed by GTP cyclohydrolase IB: Ga0080559_TMP3275.
4) 2,5-Diamino-6-(5'-triphosphoryl-3',4'-trihydroxy-2'-oxopentyl)-amino-4-oxopyrimidine => 7,8-Dihydroneopterin 3'-triphosphate. 7,8-Dihydroneopterin 3'-triphosphate + H2O <=> 2,5-Diamino-6-(5'-triphosphoryl-3',4'-trihydroxy-2'-oxopentyl)-amino-4-oxopyrimidine (R04639, EC 3.5.4.16). Catalysed by GTP cyclohydrolase IB: Ga0080559_TMP3275.
5) 7,8-Dihydroneopterin 3'-triphosphate => Dihydroneopterin phosphate. Reaction R04638. No gene is listed for this step.
6) Dihydroneopterin phosphate => 7,8-Dihydroneopterin. Reaction R04621. No gene is listed for this step.
* Alternative to steps 5-6: 7,8-Dihydroneopterin 3'-triphosphate => 7,8-Dihydroneopterin. 7,8-Dihydroneopterin 3'-triphosphate + 3 H2O <=> 7,8-Dihydroneopterin + 3 Orthophosphate (R04620, EC 3.1.3.1). Catalysed by alkaline phosphatase: Ga0080559_TMP3297.
7) 7,8-Dihydroneopterin => 6-(Hydroxymethyl)-7,8-dihydropterin. 7,8-Dihydroneopterin <=> Glycolaldehyde + 6-(Hydroxymethyl)-7,8-dihydropterin (R03504, EC 4.1.2.25). Catalysed by 7,8-dihydroneopterin aldolase/epimerase/oxygenase: Ga0080559_TMP2957.
8) 6-(Hydroxymethyl)-7,8-dihydropterin => 6-Hydroxymethyl-7,8-dihydropterin diphosphate. ATP + 6-(Hydroxymethyl)-7,8-dihydropterin <=> AMP + 6-Hydroxymethyl-7,8-dihydropterin diphosphate (R03503, EC 2.7.6.3). Catalysed by 2-amino-4-hydroxy-6-hydroxymethyldihydropteridine diphosphokinase: Ga0080559_TMP1340.
9) From the product of step 7: 6-(Hydroxymethyl)-7,8-dihydropterin => Dihydropteroate. 6-(Hydroxymethyl)-7,8-dihydropterin + 4-Aminobenzoate <=> Dihydropteroate + H2O (R03066, EC 2.5.1.15). Catalysed by dihydropteroate synthase: Ga0080559_TMP2956.
10) From the product of step 8: 6-Hydroxymethyl-7,8-dihydropterin diphosphate => Dihydropteroate. 6-Hydroxymethyl-7,8-dihydropterin diphosphate + 4-Aminobenzoate <=> Diphosphate + Dihydropteroate (R03067, EC 2.5.1.15). Catalysed by dihydropteroate synthase: Ga0080559_TMP2956.
11) Dihydropteroate => Dihydrofolate. ATP + Dihydropteroate + L-Glutamate <=> ADP + Orthophosphate + Dihydrofolate (R02237, EC 6.3.2.12, 6.3.2.17). Catalysed by dihydrofolate synthase / folylpolyglutamate synthase: Ga0080559_TMP2039.
12) Dihydrofolate <=> Tetrahydrofolate. Reaction R00936 or R00939. No gene is listed for this step.

Further reactions
* GTP => 2,5-Diamino-6-(5-phospho-D-ribosylamino)pyrimidin-4(3H)-one. GTP + 4 H2O <=> Formate + 2,5-Diamino-6-(5-phospho-D-ribosylamino)pyrimidin-4(3H)-one + 2 Orthophosphate (R00425, EC 3.5.4.25). Catalysed by GTP cyclohydrolase II: Ga0080559_TMP1091; 3,4-dihydroxy 2-butanone 4-phosphate synthase / GTP cyclohydrolase II: Ga0080559_TMP806.
* 7,8-Dihydroneopterin => 7,8-Dihydroxanthopterin. 7,8-Dihydroneopterin + Oxygen <=> 7,8-Dihydroxanthopterin + Formate + Glycolaldehyde (R11037, EC 1.13.11.81). Catalysed by 7,8-dihydroneopterin aldolase/epimerase/oxygenase: Ga0080559_TMP2957.
* 7,8-Dihydroneopterin <=> 7,8-Dihydromonapterin (R11073, EC 5.1.99.8). Catalysed by 7,8-dihydroneopterin aldolase/epimerase/oxygenase: Ga0080559_TMP2957.
* Tetrahydrofolate <=> THF-L-glutamate. ATP + Tetrahydrofolate + L-Glutamate <=> ADP + Orthophosphate + THF-L-glutamate (R00942, EC 6.3.2.17). Catalysed by dihydrofolate synthase / folylpolyglutamate synthase: Ga0080559_TMP2039.
* 4a-Hydroxytetrahydrobiopterin => Dihydrobiopterin. 4a-Hydroxytetrahydrobiopterin <=> Dihydrobiopterin + H2O (R04734, EC 4.2.1.96). Catalysed by 4a-hydroxytetrahydrobiopterin dehydratase: Ga0080559_TMP2350.
* Molybdoenzyme molybdenum cofactor => Guanylyl molybdenum cofactor. Molybdoenzyme molybdenum cofactor + GTP <=> Guanylyl molybdenum cofactor + Diphosphate (R11581, EC 2.7.7.77). Catalysed by molybdenum cofactor guanylyltransferase: Ga0080559_TMP2131.
* Chorismate => 4-Amino-4-deoxychorismate. Chorismate + L-Glutamine <=> 4-Amino-4-deoxychorismate + L-Glutamate (R01716, EC 2.6.1.85). Catalysed by para-aminobenzoate synthetase component I: Ga0080559_TMP575.
* 4-Amino-4-deoxychorismate => 4-Aminobenzoate. 4-Amino-4-deoxychorismate <=> 4-Aminobenzoate + Pyruvate (R05553, EC 4.1.3.38). Catalysed by 4-amino-4-deoxychorismate lyase: Ga0080559_TMP574.
* THF-polyglutamate <=> THF-polyglutamate. ATP + THF-polyglutamate(n) + L-Glutamate <=> ADP + Orthophosphate + THF-polyglutamate(n+1) (R04241, EC 6.3.2.17). Catalysed by dihydrofolate synthase / folylpolyglutamate synthase: Ga0080559_TMP2039.

Modules complete in this genome
* Molybdenum cofactor biosynthesis, GTP => molybdenum cofactor (M00880)
